Organism: Streptomyces scabichelini. Proteins placed by automatic annotation (unreviewed entries).

Other members. Genes: G5C60_00225 (A0A6G4UWJ9), G5C60_12880 (A0A6G4V3E3)

Pathway: L-ascorbate biosynthesis (cofactor biosynthesis) in Streptomyces scabichelini.
